Organism: Drosophila sechellia. Proteins placed by automatic annotation (unreviewed entries).

Sub-pathway: (N(omega)-L-arginino)succinate from L-aspartate and L-citrulline
Step 1 of 1: argininosuccinate synthase (EC 6.3.4.5). Genes: Dsec\GM10539 (Dsec_GM10539, B4I4I5)
  L-citrulline + L-aspartate + ATP = 2-(N(omega)-L-arginino)succinate + AMP + diphosphate + H(+) [RHEA:10932]

Sub-pathway: L-ornithine and urea from L-arginine
Step 1 of 1: arginase (EC 3.5.3.1). Genes: Dsec\GM19073 (Dsec_GM19073, B4I930)
  L-arginine + H2O = urea + L-ornithine [RHEA:20569]

Pathway: urea cycle (nitrogen metabolism) in Drosophila sechellia.
